Tetrahydrofolate biosynthesis in Rickettsia peacockii str. Rustic

Class: Cofactor biosynthesis. Proteins placed by automatic annotation (unreviewed entries).

Sub-pathway: 7,8-dihydrofolate from 2-amino-4-hydroxy-6-hydroxymethyl-7,8-dihydropteridine diphosphate and 4-aminobenzoate
Step 2 of 2: tetrahydrofolate synthase (EC 6.3.2.17). Genes: RPR_00180 (C4K0D7)
  (6S)-5,6,7,8-tetrahydrofolyl-(gamma-L-Glu)(n) + L-glutamate + ATP = (6S)-5,6,7,8-tetrahydrofolyl-(gamma-L-Glu)(n+1) + ADP + phosphate + H(+) [RHEA:10580]
